Pathway: Lipoic acid metabolism - Corynebacterium frankenforstense
KEGG pathway cfk00785
Organism: Corynebacterium frankenforstense (Prokaryotes > Bacteria > Actinomycetota > Corynebacterium)
Derived from the reference map by orthology, which does not show that the pathway is active here.
Class: Metabolism > Metabolism of cofactors and vitamins

## Pyruvate oxidation, pyruvate => acetyl-CoA (module M00307, complete in this genome)
(1) Pyruvate + Thiamin diphosphate => 2-(alpha-Hydroxyethyl)thiamine diphosphate. Pyruvate + Thiamin diphosphate <=> 2-(alpha-Hydroxyethyl)thiamine diphosphate + CO2 (R00014, EC 1.2.4.1). Catalysed by pyruvate dehydrogenase E1 component: CFRA_08520.
(2) 2-(alpha-Hydroxyethyl)thiamine diphosphate + Enzyme N6-(lipoyl)lysine <=> [Dihydrolipoyllysine-residue acetyltransferase] S-acetyldihydrolipoyllysine + Thiamin diphosphate (R03270, EC 1.2.4.1). Catalysed by pyruvate dehydrogenase E1 component: CFRA_08520.
(3) [Dihydrolipoyllysine-residue acetyltransferase] S-acetyldihydrolipoyllysine => Acetyl-CoA + Enzyme N6-(dihydrolipoyl)lysine. Acetyl-CoA + Enzyme N6-(dihydrolipoyl)lysine <=> CoA + [Dihydrolipoyllysine-residue acetyltransferase] S-acetyldihydrolipoyllysine (R02569, EC 2.3.1.12). Catalysed by pyruvate dehydrogenase E2 component (dihydrolipoyllysine-residue acetyltransferase): CFRA_08285.
* Alternative to steps 1-3: Pyruvate => Acetyl-CoA. Pyruvate + CoA + NAD+ <=> Acetyl-CoA + CO2 + NADH + H+ (R00209, EC 1.2.1.104). Catalysed by pyruvate dehydrogenase E1 component: CFRA_08520; dihydrolipoyl dehydrogenase: CFRA_01400; pyruvate dehydrogenase E2 component (dihydrolipoyllysine-residue acetyltransferase): CFRA_08285.
(4) Enzyme N6-(dihydrolipoyl)lysine <=> Enzyme N6-(lipoyl)lysine. Enzyme N6-(dihydrolipoyl)lysine + NAD+ <=> Enzyme N6-(lipoyl)lysine + NADH + H+ (R07618, EC 1.8.1.4). Catalysed by dihydrolipoyl dehydrogenase: CFRA_01400.

## Lipoic acid biosynthesis, plants and bacteria, octanoyl-ACP => dihydrolipoyl-E2/H (module M00881, complete in this genome)
(1) Octanoyl-[acp] => [Lipoyl-carrier protein E2]-N6-octanoyl-L-lysine. Octanoyl-[acp] + Lipoyl-carrier protein E2 <=> [Lipoyl-carrier protein E2]-N6-octanoyl-L-lysine + Acyl-carrier protein (R12427, EC 2.3.1.181). Catalysed by lipoyl(octanoyl) transferase: CFRA_08305.
(2) [Lipoyl-carrier protein E2]-N6-octanoyl-L-lysine => Enzyme N6-(dihydrolipoyl)lysine. [Lipoyl-carrier protein E2]-N6-octanoyl-L-lysine + [Fe-S] cluster scaffold protein carrying a [4Fe-4S]2+ cluster + 2 S-Adenosyl-L-methionine + 2 Reduced [2Fe-2S] ferredoxin + 8 H+ <=> Enzyme N6-(dihydrolipoyl)lysine + [Fe-S] cluster scaffold protein + 2 Hydrogen sulfide + 4 Fe2+ + 2 L-Methionine + 2 5'-Deoxyadenosine + 2 Oxidized [2Fe-2S] ferredoxin (R12423, EC 2.8.1.8). Catalysed by lipoyl synthase: CFRA_08310.
(3) From the substrate of step 1: Octanoyl-[acp] => [Glycine cleavage system H]-N6-octanoyl-L-lysine. Octanoyl-[acp] + Glycine cleavage system H <=> [Glycine cleavage system H]-N6-octanoyl-L-lysine + Acyl-carrier protein (R12428, EC 2.3.1.181). Catalysed by lipoyl(octanoyl) transferase: CFRA_08305.
(4) [Glycine cleavage system H]-N6-octanoyl-L-lysine => Dihydrolipoylprotein. [Glycine cleavage system H]-N6-octanoyl-L-lysine + [Fe-S] cluster scaffold protein carrying a [4Fe-4S]2+ cluster + 2 S-Adenosyl-L-methionine + 2 Reduced [2Fe-2S] ferredoxin + 8 H+ <=> Dihydrolipoylprotein + [Fe-S] cluster scaffold protein + 2 Hydrogen sulfide + 4 Fe2+ + 2 L-Methionine + 2 5'-Deoxyadenosine + 2 Oxidized [2Fe-2S] ferredoxin (R12424, EC 2.8.1.8). Catalysed by lipoyl synthase: CFRA_08310.

## Glycine cleavage system (module M00621, complete in this genome)
(1) Glycine + Lipoylprotein <=> [Protein]-S8-aminomethyldihydrolipoyllysine + CO2 (R03425, EC 1.4.4.2). Catalysed by glycine cleavage system P protein (glycine dehydrogenase): CFRA_08290.
(2) [Protein]-S8-aminomethyldihydrolipoyllysine + Tetrahydrofolate <=> Dihydrolipoylprotein + 5,10-Methylenetetrahydrofolate + Ammonia (R04125, EC 2.1.2.10). Catalysed by glycine cleavage system T protein (aminomethyltransferase): CFRA_08295.
(3) Dihydrolipoylprotein <=> Lipoylprotein. Dihydrolipoylprotein + NAD+ <=> Lipoylprotein + NADH + H+ (R03815, EC 1.8.1.4). Catalysed by dihydrolipoyl dehydrogenase: CFRA_01400.
(4) From the substrate of step 2: Glycine + Tetrahydrofolate => Ammonia + 5,10-Methylenetetrahydrofolate. Glycine + Tetrahydrofolate + NAD+ <=> 5,10-Methylenetetrahydrofolate + Ammonia + CO2 + NADH + H+ (R01221, EC 1.4.1.27). Catalysed by glycine cleavage system P protein (glycine dehydrogenase): CFRA_08290; dihydrolipoyl dehydrogenase: CFRA_01400; glycine cleavage system T protein (aminomethyltransferase): CFRA_08295; glycine cleavage system H protein: CFRA_08300.

## Further reactions
* 2-Oxoglutarate + Thiamin diphosphate => 3-Carboxy-1-hydroxypropyl-ThPP. 2-Oxoglutarate + Thiamin diphosphate <=> 3-Carboxy-1-hydroxypropyl-ThPP + CO2 (R00621, EC 1.2.4.2). Catalysed by multifunctional 2-oxoglutarate metabolism enzyme: kgd (CFRA_04530).
* 3-Carboxy-1-hydroxypropyl-ThPP + Enzyme N6-(lipoyl)lysine <=> [Dihydrolipoyllysine-residue succinyltransferase] S-succinyldihydrolipoyllysine + Thiamin diphosphate (R03316, EC 1.2.4.2). Catalysed by multifunctional 2-oxoglutarate metabolism enzyme: kgd.
* [Dihydrolipoyllysine-residue succinyltransferase] S-succinyldihydrolipoyllysine => Succinyl-CoA + Enzyme N6-(dihydrolipoyl)lysine. Succinyl-CoA + Enzyme N6-(dihydrolipoyl)lysine <=> CoA + [Dihydrolipoyllysine-residue succinyltransferase] S-succinyldihydrolipoyllysine (R02570, EC 2.3.1.61). Catalysed by multifunctional 2-oxoglutarate metabolism enzyme: kgd.
* (R)-Lipoate => Lipoyl-AMP. ATP + (R)-Lipoate <=> Diphosphate + Lipoyl-AMP (R07770, EC 6.3.1.20). Catalysed by lipoate---protein ligase: CFRA_04270.
* Octanoic acid => [Lipoyl-carrier protein E2]-N6-octanoyl-L-lysine. ATP + Octanoic acid + Lipoyl-carrier protein E2 <=> [Lipoyl-carrier protein E2]-N6-octanoyl-L-lysine + AMP + Diphosphate (R12429, EC 6.3.1.20). Catalysed by lipoate---protein ligase: CFRA_04270.
* (R)-Lipoate => Lipoylprotein. ATP + (R)-Lipoate + Glycine cleavage system H <=> Lipoylprotein + AMP + Diphosphate (R12433, EC 6.3.1.20). Catalysed by lipoate---protein ligase: CFRA_04270.
* Dihydrolipoate => Dihydrolipoyl-AMP. ATP + Dihydrolipoate <=> Dihydrolipoyl-AMP + Diphosphate (R12434). Catalysed by lipoate---protein ligase: CFRA_04270.
* (R)-Lipoate => Enzyme N6-(lipoyl)lysine. ATP + (R)-Lipoate + Lipoyl-carrier protein E2 <=> Enzyme N6-(lipoyl)lysine + AMP + Diphosphate (R12449, EC 6.3.1.20). Catalysed by lipoate---protein ligase: CFRA_04270.

## Modules complete in this genome
* Glycine cleavage system (M00621)
* Pyruvate oxidation, pyruvate => acetyl-CoA (M00307)
* Lipoic acid biosynthesis, plants and bacteria, octanoyl-ACP => dihydrolipoyl-E2/H (M00881)
